# Butanoate metabolism - Aspergillus puulaauensis
KEGG pathway apuu00650
Organism: Aspergillus puulaauensis (Eukaryotes > Fungi > Ascomycetes > Eurotiomycetes)
Projected from a reference pathway through KEGG orthologs, so not all of it need apply to this organism.
Class: Metabolism > Carbohydrate metabolism

GABA (gamma-Aminobutyrate) shunt (module M00027, complete in this genome):
1) L-Glutamate => 4-Aminobutanoate. L-Glutamate <=> 4-Aminobutanoate + CO2 (R00261, EC 4.1.1.15). Catalysed by glutamate decarboxylase: APUU_40796S, APUU_71251S, APUU_21613S.
2) 4-Aminobutanoate <=> Succinate semialdehyde. 4-Aminobutanoate + 2-Oxoglutarate <=> Succinate semialdehyde + L-Glutamate (R01648, EC 2.6.1.19). Catalysed by 4-aminobutyrate aminotransferase / (S)-3-amino-2-methylpropionate transaminase: UGA1 (APUU_20565A).
3) Succinate semialdehyde => Succinate. Succinate semialdehyde + NAD+ + H2O <=> Succinate + NADH + H+ (R00713, EC 1.2.1.16). Catalysed by succinate-semialdehyde dehydrogenase / glutarate-semialdehyde dehydrogenase: UGA2_1 (APUU_40563A), APUU_41456S, UGA2_2 (APUU_51404S), APUU_61094S, APUU_12084S, APUU_80457A, APUU_20276A, APUU_20345A, APUU_30078S. Alternatively: Succinate semialdehyde + NADP+ + H2O <=> Succinate + NADPH + H+ (R00714, EC 1.2.1.16, 1.2.1.79). Catalysed by succinate-semialdehyde dehydrogenase / glutarate-semialdehyde dehydrogenase: UGA2_1, APUU_41456S, UGA2_2, APUU_61094S, APUU_12084S, APUU_80457A, APUU_20276A, APUU_20345A, APUU_30078S.

Ketone body biosynthesis, acetyl-CoA => acetoacetate/3-hydroxybutyrate/acetone (module M00088, partly present):
1) Acetyl-CoA <=> Acetoacetyl-CoA. 2 Acetyl-CoA <=> CoA + Acetoacetyl-CoA (R00238, EC 2.3.1.9). Catalysed by acetyl-CoA C-acetyltransferase: APUU_60416A, ERG10 (APUU_21817A).
2) Acetoacetyl-CoA + Acetyl-CoA => (S)-3-Hydroxy-3-methylglutaryl-CoA. (S)-3-Hydroxy-3-methylglutaryl-CoA + CoA <=> Acetyl-CoA + H2O + Acetoacetyl-CoA (R01978, EC 2.3.3.10). Catalysed by hydroxymethylglutaryl-CoA synthase: ERG13 (APUU_30936S).
3) (S)-3-Hydroxy-3-methylglutaryl-CoA => Acetoacetate + Acetyl-CoA. (S)-3-Hydroxy-3-methylglutaryl-CoA <=> Acetyl-CoA + Acetoacetate (R01360, EC 4.1.3.4). Catalysed by hydroxymethylglutaryl-CoA lyase: APUU_51198S.
4) Acetoacetate <=> (R)-3-Hydroxybutanoate. (R)-3-Hydroxybutanoate + NAD+ <=> Acetoacetate + NADH + H+ (R01361, EC 1.1.1.30). Catalysed by 3-hydroxybutyrate dehydrogenase: APUU_60738A.
5) From the product of step 3: Acetoacetate => Acetone. Reaction R01366. No gene is listed for this step.

Further reactions:
- Acetoacetate <=> Acetoacetyl-CoA. Succinyl-CoA + Acetoacetate <=> Succinate + Acetoacetyl-CoA (R00410, EC 2.8.3.5). Catalysed by 3-oxoacid CoA-transferase: APUU_41046A, APUU_50276A, APUU_40344S.
- Acetoacetate => Acetoacetyl-CoA. ATP + Acetoacetate + CoA <=> AMP + Diphosphate + Acetoacetyl-CoA (R01357, EC 6.2.1.16). Catalysed by acetoacetyl-CoA synthetase: APUU_50653A, APUU_21737A, APUU_31723A.
- Propan-2-ol <=> Acetone. Propan-2-ol + NAD+ <=> Acetone + NADH + H+ (R10703, EC 1.1.1.-). Catalysed by alcohol dehydrogenase: APUU_80794A.
- Pyruvate => (S)-2-Acetolactate. (S)-2-Acetolactate + CO2 <=> 2 Pyruvate (R00226, EC 2.2.1.6). Catalysed by acetolactate synthase I/II/III large subunit: ILV2_1 (APUU_30902S), ILV2_2 (APUU_40119S); acetolactate synthase I/III small subunit: ILV6 (APUU_70617A).
- (R)-Acetoin <=> (R,R)-Butane-2,3-diol. (R,R)-Butane-2,3-diol + NAD+ <=> (R)-Acetoin + NADH + H+ (R02946, EC 1.1.1.4). Catalysed by (R,R)-butanediol dehydrogenase / meso-butanediol dehydrogenase / diacetyl reductase: APUU_50077A, APUU_80461S.
- Diacetyl => (R)-Acetoin. (R)-Acetoin + NAD+ <=> Diacetyl + NADH + H+ (R02855, EC 1.1.1.303). Catalysed by (R,R)-butanediol dehydrogenase / meso-butanediol dehydrogenase / diacetyl reductase: APUU_50077A, APUU_80461S.
- Crotonoyl-CoA <=> (S)-3-Hydroxybutanoyl-CoA. (S)-3-Hydroxybutanoyl-CoA <=> Crotonoyl-CoA + H2O (R03026, EC 4.2.1.17). Catalysed by enoyl-CoA hydratase: APUU_10312S, ECHS1 (APUU_10935S).
- (S)-3-Hydroxybutanoyl-CoA <=> Acetoacetyl-CoA. (S)-3-Hydroxybutanoyl-CoA + NAD+ <=> Acetoacetyl-CoA + NADH + H+ (R01975, EC 1.1.1.35). Catalysed by 3-hydroxyacyl-CoA dehydrogenase: APUU_70127S.
- (S)-3-Hydroxybutanoyl-CoA <=> Acetoacetyl-CoA. (S)-3-Hydroxybutanoyl-CoA + NADP+ <=> Acetoacetyl-CoA + NADPH + H+ (R01976, EC 1.1.1.157). Catalysed by 3-hydroxybutyryl-CoA dehydrogenase: APUU_80673A.
- meso-2,3-Butanediol <=> (S)-Acetoin. meso-2,3-Butanediol + NAD+ <=> (S)-Acetoin + NADH + H+ (R10504, EC 1.1.1.-). Catalysed by (R,R)-butanediol dehydrogenase / meso-butanediol dehydrogenase / diacetyl reductase: APUU_50077A, APUU_80461S.

Compounds on the reference map, across all species:
Pyruvate; Acetyl-CoA; L-Glutamate; 2-Oxoglutarate; Succinate; Succinyl-CoA; Fumarate; Methanol; Butanoyl-CoA; Acetoacetate; Acetone; Succinate semialdehyde; Butanoic acid; Acetoacetyl-CoA; 4-Aminobutanoate; (S)-3-Hydroxy-3-methylglutaryl-CoA; (R)-Malate; Diacetyl; (R)-Acetoin; Crotonoyl-CoA; 4-Hydroxybutanoic acid; (R)-3-Hydroxybutanoate; (S)-3-Hydroxybutanoyl-CoA; Maleic acid; Butanal; (S)-Acetoin; Propan-2-ol; Vinylacetyl-CoA; Glutaconyl-1-CoA; Butanoylphosphate; 2-Hydroxyglutarate; (R,R)-Butane-2,3-diol; (S,S)-Butane-2,3-diol; 2-Hydroxyglutaryl-CoA; (R)-3-Hydroxybutanoyl-CoA; (R)-3-((R)-3-Hydroxybutanoyloxy)butanoate; (S)-2-Acetolactate; 1-Butanol; Poly-beta-hydroxybutyrate; 3-Butynoate; 3-Butyn-1-al; 3-Butyn-1-ol; 4-Hydroxybutyryl-CoA; Methyl acetate; meso-2,3-Butanediol; Propane; Butane

Modules complete in this genome:
- GABA (gamma-Aminobutyrate) shunt (M00027)

Related pathways:
- Glycolysis / Gluconeogenesis; Citrate cycle (TCA cycle); Alanine, aspartate and glutamate metabolism; Arginine and proline metabolism; Pyruvate metabolism; Vitamin B6 metabolism
